UMP biosynthesis via salvage pathway in Pontibacter ramchanderi

Class: Pyrimidine metabolism. Proteins placed by automatic annotation (unreviewed entries).

Other members. Genes: BD749_1771 (A0A2N3UBC0)
